Pathway: Glycolysis / Gluconeogenesis - Cebus imitator (Panamanian white-faced capuchin)
KEGG pathway cimi00010
Organism: Cebus imitator (Panamanian white-faced capuchin) (Eukaryotes > Animals > Mammals > Primates)
Genes are placed on KEGG's reference pathway by orthology. The organism may not use every step.
Class: Metabolism > Carbohydrate metabolism

Glycolysis is the process of converting glucose into pyruvate and generating small amounts of ATP (energy) and NADH (reducing power). It is a central pathway that produces important precursor metabolites: six-carbon compounds of glucose-6P and fructose-6P and three-carbon compounds of glycerone-P, glyceraldehyde-3P, glycerate-3P, phosphoenolpyruvate, and pyruvate. Acetyl-CoA, another important precursor metabolite, is produced by oxidative decarboxylation of pyruvate. When the enzyme genes of this pathway are examined in completely sequenced genomes, the reaction steps of three-carbon compounds from glycerone-P to pyruvate form a conserved core module, which is found in almost all organisms and which sometimes contains operon structures in bacterial genomes. Gluconeogenesis is a synthesis pathway of glucose from noncarbohydrate precursors. It is essentially a reversal of glycolysis with minor variations of alternative paths.

Glycolysis (Embden-Meyerhof pathway), glucose => pyruvate (module M00001, complete in this genome)
1) alpha-D-Glucose => alpha-D-Glucose 6-phosphate. ATP + alpha-D-Glucose <=> ADP + alpha-D-Glucose 6-phosphate (R01786, EC 2.7.1.1, 2.7.1.2). Catalysed by hexokinase: HK2 (108289332), HK3 (108292142), HK1 (108318125), HKDC1 (108318126); glucokinase: GCK (108293813). Alternatively: alpha-D-Glucose + ADP <=> alpha-D-Glucose 6-phosphate + AMP (R09085, EC 2.7.1.147). Catalysed by ADP-dependent glucokinase: ADPGK (108317514).
2) alpha-D-Glucose 6-phosphate <=> D-Fructose 6-phosphate (R13199, EC 5.3.1.9). Catalysed by glucose-6-phosphate isomerase: GPI (108286392).
3) D-Fructose 6-phosphate => D-Fructose 1,6-bisphosphate. ATP + D-Fructose 6-phosphate <=> ADP + D-Fructose 1,6-bisphosphate (R00756, EC 2.7.1.11). Catalysed by 6-phosphofructokinase 1: PFKP (108294504), PFKM (108304804), PFKL (108311258).
4) D-Fructose 1,6-bisphosphate <=> Glycerone phosphate + D-Glyceraldehyde 3-phosphate (R01068, EC 4.1.2.13). Catalysed by fructose-bisphosphate aldolase, class I: ALDOA (108296675), 108299133, ALDOB (108303852), ALDOC (108313641).
5) Glycerone phosphate <=> D-Glyceraldehyde 3-phosphate. D-Glyceraldehyde 3-phosphate <=> Glycerone phosphate (R01015, EC 5.3.1.1). Catalysed by triosephosphate isomerase (TIM): TPI1 (108294998).
6) D-Glyceraldehyde 3-phosphate <=> 3-Phospho-D-glyceroyl phosphate. D-Glyceraldehyde 3-phosphate + Orthophosphate + NAD+ <=> 3-Phospho-D-glyceroyl phosphate + NADH + H+ (R01061, EC 1.2.1.12). Catalysed by glyceraldehyde 3-phosphate dehydrogenase (phosphorylating): 108283505, 108283928, 108284719, 108285635, 108286633, 108287731, 108288673, 108294516, 108294965, 108296959, 108298477, 108302182, 108302748, 108303188, 108303600, 108306394, 108308212, 108308529, 108310464, 108311153, GAPDH (108316336), 108317723; glyceraldehyde-3-phosphate dehydrogenase (phosphorylating), spermatogenic: GAPDHS (108286358).
7) 3-Phospho-D-glyceroyl phosphate <=> 3-Phospho-D-glycerate. ATP + 3-Phospho-D-glycerate <=> ADP + 3-Phospho-D-glyceroyl phosphate (R01512, EC 2.7.2.3). Catalysed by phosphoglycerate kinase: PGK2 (108282670), 108293395, PGK1 (108296345).
8) 3-Phospho-D-glycerate <=> 2-Phospho-D-glycerate. 2-Phospho-D-glycerate <=> 3-Phospho-D-glycerate (R01518, EC 5.4.2.11). Catalysed by 2,3-bisphosphoglycerate-dependent phosphoglycerate mutase: PGAM1 (108285507), PGAM2 (108293789); bisphosphoglycerate/phosphoglycerate mutase: BPGM (108307282).
9) 2-Phospho-D-glycerate <=> Phosphoenolpyruvate. 2-Phospho-D-glycerate <=> Phosphoenolpyruvate + H2O (R00658, EC 4.2.1.11). Catalysed by enolase 1/2/3: ENO3 (108281316), ENO1 (108285660), ENO2 (108294995), 108304672, 108305460, 108308302; enolase 4: ENO4 (108314767).
10) Phosphoenolpyruvate => Pyruvate. ATP + Pyruvate <=> ADP + Phosphoenolpyruvate (R00200, EC 2.7.1.40). Catalysed by pyruvate kinase: 108301202, 108312869, PKM (108317529); pyruvate kinase isozymes R/L: PKLR (108297158).

Gluconeogenesis, oxaloacetate => fructose-6P (module M00003, complete in this genome)
1) Oxaloacetate => Phosphoenolpyruvate. GTP + Oxaloacetate <=> GDP + Phosphoenolpyruvate + CO2 (R00431, EC 4.1.1.32). Catalysed by phosphoenolpyruvate carboxykinase (GTP): PCK1 (108309953), PCK2 (108315364). Alternatively: ITP + Oxaloacetate <=> IDP + Phosphoenolpyruvate + CO2 (R00726, EC 4.1.1.32). Catalysed by phosphoenolpyruvate carboxykinase (GTP): PCK1, PCK2.
2) Phosphoenolpyruvate <=> 2-Phospho-D-glycerate. Reaction R00658 (ENO3, ENO1, ENO2, 108304672, 108305460, 108308302, ENO4), as in step 9 of module M00001.
3) 2-Phospho-D-glycerate <=> 3-Phospho-D-glycerate. Reaction R01518 (PGAM1, PGAM2, BPGM), as in step 8 of module M00001.
4) 3-Phospho-D-glycerate <=> 3-Phospho-D-glyceroyl phosphate. Reaction R01512 (PGK2, 108293395, PGK1), as in step 7 of module M00001.
5) 3-Phospho-D-glyceroyl phosphate <=> D-Glyceraldehyde 3-phosphate. Reaction R01061 (108283505, 108283928, 108284719, 108285635, 108286633, 108287731, 108288673, 108294516, 108294965, 108296959, 108298477, 108302182, 108302748, 108303188, 108303600, 108306394, 108308212, 108308529, 108310464, 108311153, GAPDH, 108317723, GAPDHS), as in step 6 of module M00001.
6) D-Glyceraldehyde 3-phosphate <=> Glycerone phosphate. Reaction R01015 (TPI1), as in step 5 of module M00001.
7) Glycerone phosphate + D-Glyceraldehyde 3-phosphate <=> D-Fructose 1,6-bisphosphate. Reaction R01068 (ALDOA, 108299133, ALDOB, ALDOC), as in step 4 of module M00001.
8) D-Fructose 1,6-bisphosphate => D-Fructose 6-phosphate. D-Fructose 1,6-bisphosphate + H2O <=> D-Fructose 6-phosphate + Orthophosphate (R00762, EC 3.1.3.11). Catalysed by fructose-1,6-bisphosphatase I: FBP2 (108317038), FBP1 (108317039).

Pyruvate oxidation, pyruvate => acetyl-CoA (module M00307, complete in this genome)
1) Pyruvate + Thiamin diphosphate => 2-(alpha-Hydroxyethyl)thiamine diphosphate. Pyruvate + Thiamin diphosphate <=> 2-(alpha-Hydroxyethyl)thiamine diphosphate + CO2 (R00014, EC 1.2.4.1). Catalysed by pyruvate dehydrogenase E1 component subunit alpha: PDHA1 (108312645), PDHA2 (108313834); pyruvate dehydrogenase E1 component subunit beta: PDHB (108303539).
2) 2-(alpha-Hydroxyethyl)thiamine diphosphate + Enzyme N6-(lipoyl)lysine <=> [Dihydrolipoyllysine-residue acetyltransferase] S-acetyldihydrolipoyllysine + Thiamin diphosphate (R03270, EC 1.2.4.1). Catalysed by pyruvate dehydrogenase E1 component subunit alpha: PDHA1, PDHA2; pyruvate dehydrogenase E1 component subunit beta: PDHB.
3) [Dihydrolipoyllysine-residue acetyltransferase] S-acetyldihydrolipoyllysine <=> Acetyl-CoA + Enzyme N6-(dihydrolipoyl)lysine. Acetyl-CoA + Enzyme N6-(dihydrolipoyl)lysine <=> CoA + [Dihydrolipoyllysine-residue acetyltransferase] S-acetyldihydrolipoyllysine (R02569, EC 2.3.1.12). Catalysed by pyruvate dehydrogenase E2 component (dihydrolipoyllysine-residue acetyltransferase): DLAT (108295461).
  Alternative to steps 1-3: Pyruvate => Acetyl-CoA. Pyruvate + CoA + NAD+ <=> Acetyl-CoA + CO2 + NADH + H+ (R00209, EC 1.2.1.104). Catalysed by pyruvate dehydrogenase E1 component subunit alpha: PDHA1, PDHA2; pyruvate dehydrogenase E1 component subunit beta: PDHB; dihydrolipoyl dehydrogenase: DLD (108316759); pyruvate dehydrogenase E2 component (dihydrolipoyllysine-residue acetyltransferase): DLAT.
4) Enzyme N6-(dihydrolipoyl)lysine <=> Enzyme N6-(lipoyl)lysine. Enzyme N6-(dihydrolipoyl)lysine + NAD+ <=> Enzyme N6-(lipoyl)lysine + NADH + H+ (R07618, EC 1.8.1.4). Catalysed by dihydrolipoyl dehydrogenase: DLD.

Further reactions
  alpha-D-Glucose <=> beta-D-Glucose (R01602, EC 5.1.3.3). Catalysed by aldose 1-epimerase: GALM (108293775).
  beta-D-Glucose => beta-D-Glucose 6-phosphate. ATP + beta-D-Glucose <=> ADP + beta-D-Glucose 6-phosphate (R01600, EC 2.7.1.1, 2.7.1.2). Catalysed by hexokinase: HK2, HK3, HK1, HKDC1; glucokinase: GCK.
  beta-D-Glucose <=> beta-D-Glucose 6-phosphate. beta-D-Glucose + ADP <=> beta-D-Glucose 6-phosphate + AMP (R09086, EC 2.7.1.147). Catalysed by ADP-dependent glucokinase: ADPGK.
  alpha-D-Glucose 6-phosphate => alpha-D-Glucose. alpha-D-Glucose 6-phosphate + H2O <=> alpha-D-Glucose + Orthophosphate (R01788, EC 3.1.3.9). Catalysed by glucose-6-phosphatase: G6PC1 (108289795), G6PC3 (108294299), G6PC2 (108297042).
  alpha-D-Glucose 6-phosphate <=> beta-D-Glucose 6-phosphate (R02739, EC 5.3.1.9). Catalysed by glucose-6-phosphate isomerase: GPI.
  alpha-D-Glucose 6-phosphate <=> beta-D-Fructose 6-phosphate (R02740, EC 5.3.1.9). Catalysed by glucose-6-phosphate isomerase: GPI.
  3-Phospho-D-glyceroyl phosphate <=> 2,3-Bisphospho-D-glycerate (R01662, EC 5.4.2.4). Catalysed by bisphosphoglycerate/phosphoglycerate mutase: BPGM.
  2,3-Bisphospho-D-glycerate <=> 3-Phospho-D-glycerate. 2,3-Bisphospho-D-glycerate + Protein histidine <=> 3-Phospho-D-glycerate + Protein N(tau)-phospho-L-histidine (R01516, EC 5.4.2.11). Catalysed by bisphosphoglycerate/phosphoglycerate mutase: BPGM.
  2,3-Bisphospho-D-glycerate => 2-Phospho-D-glycerate. 2,3-Bisphospho-D-glycerate + H2O <=> 2-Phospho-D-glycerate + Orthophosphate (R09532, EC 3.1.3.80). Catalysed by multiple inositol-polyphosphate phosphatase / 2,3-bisphosphoglycerate 3-phosphatase: MINPP1 (108309817).
  Acetate => Acetyl-CoA. ATP + Acetate + CoA <=> AMP + Diphosphate + Acetyl-CoA (R00235, EC 6.2.1.1). Catalysed by acetyl-CoA synthetase: ACSS2 (108292690), ACSS1 (108313143).
  Acetaldehyde <=> Acetate. Acetaldehyde + NAD+ + H2O <=> Acetate + NADH + H+ (R00710, EC 1.2.1.3). Catalysed by aldehyde dehydrogenase (NAD+): ALDH3A2 (108293488), ALDH2 (108313968), ALDH1B1 (108314299); aldehyde dehydrogenase family 9 member A1: ALDH9A1 (108308298); aldehyde dehydrogenase family 7 member A1: ALDH7A1 (108284323), 108301874.
  Acetaldehyde <=> Acetate. Acetaldehyde + NADP+ + H2O <=> Acetate + NADPH + H+ (R00711, EC 1.2.1.5). Catalysed by aldehyde dehydrogenase (NAD(P)+): ALDH3A1 (108293486), ALDH3B1 (108310173), ALDH3B2 (108310180).
  (S)-Lactate <=> Pyruvate. (S)-Lactate + NAD+ <=> Pyruvate + NADH + H+ (R00703, EC 1.1.1.27). Catalysed by L-lactate dehydrogenase: 108284443, 108288945, 108289337, 108291786, 108295199, 108296889, LDHB (108300251), 108301428, LDHA (108302280), LDHC (108302282), LDHAL6A (108302287), LDHAL6B (108306825), 108312582, 108313509.
  Ethanol <=> Acetaldehyde. Ethanol + NADP+ <=> Acetaldehyde + NADPH + H+ (R00746, EC 1.1.1.2). Catalysed by alcohol dehydrogenase (NADP+): AKR1A1 (108312757).
  Ethanol <=> Acetaldehyde. Ethanol + NAD+ <=> Acetaldehyde + NADH + H+ (R00754, EC 1.1.1.1). Catalysed by S-(hydroxymethyl)glutathione dehydrogenase / alcohol dehydrogenase: ADH5 (108294342); alcohol dehydrogenase 1/7: ADH7 (108291186), 108291188, 108294334, 108294353; alcohol dehydrogenase 6: 108294356; alcohol dehydrogenase 4: ADH4 (108294341).
  D-Glucose 1-phosphate <=> alpha-D-Glucose 6-phosphate (R00959, EC 5.4.2.2). Catalysed by phosphoglucomutase: PGM1 (108313241); phosphoglucomutase / phosphopentomutase: PGM2 (108303465).

Compounds on the reference map, across all species
Pyruvate; Acetyl-CoA; D-Glucose; Acetate; Oxaloacetate; Thiamin diphosphate; Phosphoenolpyruvate; Acetaldehyde; D-Fructose 6-phosphate; D-Glucose 1-phosphate; Glycerone phosphate; D-Glyceraldehyde 3-phosphate; (S)-Lactate; 3-Phospho-D-glycerate; beta-D-Glucose; 3-Phospho-D-glyceroyl phosphate; alpha-D-Glucose; D-Fructose 1,6-bisphosphate; Ethanol; 2-Phospho-D-glycerate; alpha-D-Glucose 6-phosphate; 2,3-Bisphospho-D-glycerate; beta-D-Glucose 6-phosphate; Salicin; 2-(alpha-Hydroxyethyl)thiamine diphosphate; Arbutin; Arbutin 6-phosphate; Salicin 6-phosphate; Enzyme N6-(lipoyl)lysine; Enzyme N6-(dihydrolipoyl)lysine; [Dihydrolipoyllysine-residue acetyltransferase] S-acetyldihydrolipoyllysine

Modules complete in this genome
  Glycolysis, core module involving three-carbon compounds (M00002)
  Gluconeogenesis, oxaloacetate => fructose-6P (M00003)
  Glycolysis (Embden-Meyerhof pathway), glucose => pyruvate (M00001)
  Pyruvate oxidation, pyruvate => acetyl-CoA (M00307)

Related pathways
  Citrate cycle (TCA cycle); Pentose phosphate pathway; Starch and sucrose metabolism; Pyruvate metabolism; Propanoate metabolism
